MapMan bin: Protein biosynthesis > ribosome biogenesis > small ribosomal subunit (SSU) > SSU processome > pre-40S ribosomal subunit nuclear assembly > UtpC module > assembly factor (RRP7)
Species: Marchantia polymorpha
Database: MapMan bin assignment (PLAZA 5.0)
Identifier: 17.1.3.2.1.4.2
Parent bin: Protein biosynthesis > ribosome biogenesis > small ribosomal subunit (SSU) > SSU processome > pre-40S ribosomal subunit nuclear assembly > UtpC module

Genes assigned to this bin (1):
- Mapoly0058s0026
